Glycolysis in Lipomyces starkeyi NRRL Y-11557

Class: Carbohydrate degradation. Proteins placed by automatic annotation (unreviewed entries).

Sub-pathway: D-glyceraldehyde 3-phosphate and glycerone phosphate from D-glucose
Step 1 of 4: hexokinase (EC 2.7.1.1). Genes: LIPSTDRAFT_3313 (A0A1E3Q7K9)
  a D-hexose + ATP = a D-hexose 6-phosphate + ADP + H(+) [RHEA:22740]
  D-fructose + ATP = D-fructose 6-phosphate + ADP + H(+) [RHEA:16125]
Step 2 of 4: glucose-6-phosphate isomerase (EC 5.3.1.9). Genes: pgi (LIPSTDRAFT_1064, A0A1E3QD76)
  alpha-D-glucose 6-phosphate = beta-D-fructose 6-phosphate [RHEA:11816]
Step 3 of 4: 6-phosphofructokinase (EC 2.7.1.11). Genes: LIPSTDRAFT_59861 (A0A1E3PU36)
  beta-D-fructose 6-phosphate + ATP = beta-D-fructose 1,6-bisphosphate + ADP + H(+) [RHEA:16109]
Step 4 of 4: fructose-bisphosphate aldolase (EC 4.1.2.13). Genes: LIPSTDRAFT_72319 (A0A1E3Q4R2), LIPSTDRAFT_1372 (A0A1E3QE81), LIPSTDRAFT_712 (A0A1E3QGH6)
  beta-D-fructose 1,6-bisphosphate = D-glyceraldehyde 3-phosphate + dihydroxyacetone phosphate [RHEA:14729]

Sub-pathway: D-glyceraldehyde 3-phosphate from glycerone phosphate
Step 1 of 1: triose-phosphate isomerase (EC 5.3.1.1). Genes: LIPSTDRAFT_201989 (A0A1E3PV53), LIPSTDRAFT_196787 (A0A1E3PV83), LIPSTDRAFT_197367 (A0A1E3PVB1)
  D-glyceraldehyde 3-phosphate = dihydroxyacetone phosphate [RHEA:18585]

Sub-pathway: pyruvate from D-glyceraldehyde 3-phosphate
Step 1 of 5: glyceraldehyde-3-phosphate dehydrogenase (phosphorylating) (EC 1.2.1.12); glyceraldehyde-3-phosphate dehydrogenase (NAD(P)(+)) (phosphorylating) (EC 1.2.1.59). Genes: LIPSTDRAFT_68472 (A0A1E3QFF9)
  D-glyceraldehyde 3-phosphate + phosphate + NAD(+) = (2R)-3-phospho-glyceroyl phosphate + NADH + H(+) [RHEA:10300]
Step 3 of 5: phosphoglycerate mutase (2,3-diphosphoglycerate-dependent) (EC 5.4.2.11); phosphoglycerate mutase (2,3-diphosphoglycerate-independent) (EC 5.4.2.12). Genes: LIPSTDRAFT_2139 (A0A1E3Q992)
  (2R)-2-phosphoglycerate = (2R)-3-phosphoglycerate [RHEA:15901]
Step 4 of 5: phosphopyruvate hydratase (EC 4.2.1.11). Genes: LIPSTDRAFT_2413 (A0A1E3QBN5)
  (2R)-2-phosphoglycerate = phosphoenolpyruvate + H2O [RHEA:10164]
Step 5 of 5: pyruvate kinase (EC 2.7.1.40). Genes: LIPSTDRAFT_215 (A0A1E3QEY8)
  pyruvate + ATP = phosphoenolpyruvate + ADP + H(+) [RHEA:18157]

Not placed at a step:
Other members. Genes: LIPSTDRAFT_89420 (A0A1E3QF20)
